Chorismate biosynthesis in Bacillus aerolatus

Class: Metabolic intermediate biosynthesis. Proteins placed by automatic annotation (unreviewed entries).

Sub-pathway: chorismate from D-erythrose 4-phosphate and phosphoenolpyruvate
Step 2 of 7: 3-dehydroquinate synthase (EC 4.2.3.4). Genes: aroB (F9802_01840, A0A6I1FPT1)
  7-phospho-2-dehydro-3-deoxy-D-arabino-heptonate = 3-dehydroquinate + phosphate [RHEA:21968]
Step 3 of 7: 3-dehydroquinate dehydratase (EC 4.2.1.10). Genes: aroQ (F9802_01205, A0A6I1FNF0)
  3-dehydroquinate = 3-dehydroshikimate + H2O [RHEA:21096]
Step 4 of 7: shikimate dehydrogenase (NADP(+)) (EC 1.1.1.25); quinate/shikimate dehydrogenase [NAD(P)(+)] (EC 1.1.1.282); quinate/shikimate dehydrogenase (NAD(+)) (EC 1.1.1.24). Genes: aroE (F9802_00685, A0A6I1FUW0)
  shikimate + NADP(+) = 3-dehydroshikimate + NADPH + H(+) [RHEA:17737]
  shikimate + NAD(+) = 3-dehydroshikimate + NADH + H(+) [RHEA:17741]
  L-quinate + NAD(+) = 3-dehydroquinate + NADH + H(+) [RHEA:22364]
Step 5 of 7: shikimate kinase (EC 2.7.1.71). Genes: aroK (F9802_10750, A0A6I1FFD9)
  shikimate + ATP = 3-phosphoshikimate + ADP + H(+) [RHEA:13121]
Step 6 of 7: 3-phosphoshikimate 1-carboxyvinyltransferase (EC 2.5.1.19). Genes: aroA (F9802_01860, A0A6I1FVG6)
  3-phosphoshikimate + phosphoenolpyruvate = 5-O-(1-carboxyvinyl)-3-phosphoshikimate + phosphate [RHEA:21256]
Step 7 of 7: chorismate synthase (EC 4.2.3.5). Genes: aroC (F9802_01835, A0A6I1FJZ3)
  5-O-(1-carboxyvinyl)-3-phosphoshikimate = chorismate + phosphate [RHEA:21020]
